Phosphatidylethanolamine biosynthesis in Steinernema glaseri

Class: Phospholipid metabolism. Proteins placed by automatic annotation (unreviewed entries).

Sub-pathway: phosphatidylethanolamine from CDP-diacylglycerol
Step 2 of 2: phosphatidylserine decarboxylase (EC 4.1.1.65). Genes: A0A1I8AWK6, A0A1I8AXK7
  a 1,2-diacyl-sn-glycero-3-phospho-L-serine + H(+) = a 1,2-diacyl-sn-glycero-3-phosphoethanolamine + CO2 [RHEA:20828]

Not placed at a step:
Other members. Genes: A0A1I7ZEM7, A0A1I7ZET6, A0A1I7ZFC4
